A KEGG organism pathway
Organism: Rhopilema esculentum (Eukaryotes > Animals > other Eumetazoa > Cnidarians)
Genes are placed on KEGG's reference pathway by orthology. The organism may not use every step.
Only part of this genome's gene assignments is listed here.

[Reaction sequence 1 (genes listed for only part of it)]
(1) Acetyl-CoA <=> Acetoacetyl-CoA. 2 Acetyl-CoA <=> CoA + Acetoacetyl-CoA (R00238, EC 2.3.1.9). Catalysed by acetyl-CoA C-acetyltransferase: 135685082, 135685835.
(2) Acetoacetyl-CoA + Acetyl-CoA => (S)-3-Hydroxy-3-methylglutaryl-CoA. (S)-3-Hydroxy-3-methylglutaryl-CoA + CoA <=> Acetyl-CoA + H2O + Acetoacetyl-CoA (R01978, EC 2.3.3.10). Catalysed by hydroxymethylglutaryl-CoA synthase: 135695135.
(3) (S)-3-Hydroxy-3-methylglutaryl-CoA => (R)-Mevalonate. (R)-Mevalonate + CoA + 2 NADP+ <=> (S)-3-Hydroxy-3-methylglutaryl-CoA + 2 NADPH + 2 H+ (R02082, EC 1.1.1.34). Catalysed by hydroxymethylglutaryl-CoA reductase (NADPH): 135686993.
(4) (R)-Mevalonate => (R)-5-Phosphomevalonate. ATP + (R)-Mevalonate <=> ADP + (R)-5-Phosphomevalonate (R02245, EC 2.7.1.36). Catalysed by mevalonate kinase: 135683090.
(5) (R)-5-Phosphomevalonate => (R)-5-Diphosphomevalonate. ATP + (R)-5-Phosphomevalonate <=> ADP + (R)-5-Diphosphomevalonate (R03245, EC 2.7.4.2). Catalysed by phosphomevalonate kinase: 135688327.
(6) (R)-5-Diphosphomevalonate => Isopentenyl diphosphate. Reaction R01121.
(7) Isopentenyl diphosphate <=> Dimethylallyl diphosphate (R01123, EC 5.3.3.2). Catalysed by isopentenyl-diphosphate Delta-isomerase: 135682147.

[Reaction sequence 2 (genes listed for only part of it)]
(1) Dimethylallyl diphosphate + Isopentenyl diphosphate => Geranyl diphosphate. Dimethylallyl diphosphate + Isopentenyl diphosphate <=> Diphosphate + Geranyl diphosphate (R01658, EC 2.5.1.1). Catalysed by farnesyl diphosphate synthase: 135696615.
(2) Geranyl diphosphate + Isopentenyl diphosphate => trans,trans-Farnesyl diphosphate. Geranyl diphosphate + Isopentenyl diphosphate <=> Diphosphate + trans,trans-Farnesyl diphosphate (R02003, EC 2.5.1.10). Catalysed by farnesyl diphosphate synthase: 135696615.
(3) trans,trans-Farnesyl diphosphate + Isopentenyl diphosphate => Geranylgeranyl diphosphate. Reaction R02061.

[Further reactions]
  trans,trans-Farnesyl diphosphate => ditrans,polycis-Polyprenyl diphosphate. trans,trans-Farnesyl diphosphate + n Isopentenyl diphosphate <=> ditrans,polycis-Polyprenyl diphosphate + n Diphosphate (R05556, EC 2.5.1.87). Catalysed by ditrans,polycis-polyprenyl diphosphate synthase: 135685718; dehydrodolichyl diphosphate syntase complex subunit NUS1: 135685697.
  trans,trans-Farnesyl diphosphate => all-trans-Decaprenyl diphosphate. trans,trans-Farnesyl diphosphate + 7 Isopentenyl diphosphate <=> all-trans-Decaprenyl diphosphate + 7 Diphosphate (R09249, EC 2.5.1.91). Catalysed by decaprenyl-diphosphate synthase subunit 1: 135682230.
  trans,trans-Farnesyl diphosphate => S-Farnesyl protein. trans,trans-Farnesyl diphosphate + Protein-cysteine <=> S-Farnesyl protein + Diphosphate (R09844, EC 2.5.1.58). Catalysed by protein farnesyltransferase subunit beta: 135681211; protein farnesyltransferase/geranylgeranyltransferase type-1 subunit alpha: 135696166.
  S-Farnesyl protein => Protein C-terminal S-farnesyl-L-cysteine. S-Farnesyl protein + H2O <=> Protein C-terminal S-farnesyl-L-cysteine + Peptide (R09845, EC 3.4.24.84). Catalysed by STE24 endopeptidase: 135685661; intramembrane prenyl-peptidase: 135686346.
  Protein C-terminal S-farnesyl-L-cysteine => Protein C-terminal S-farnesyl-L-cysteine methyl ester. S-Adenosyl-L-methionine + Protein C-terminal S-farnesyl-L-cysteine <=> S-Adenosyl-L-homocysteine + Protein C-terminal S-farnesyl-L-cysteine methyl ester (R04496, EC 2.1.1.100). Catalysed by protein-S-isoprenylcysteine O-methyltransferase: 135688563.
  Farnesylcysteine => 2-trans,6-trans-Farnesal. Farnesylcysteine + Oxygen + H2O <=> 2-trans,6-trans-Farnesal + L-Cysteine + Hydrogen peroxide (R09562, EC 1.8.3.5, 1.8.3.6). Catalysed by prenylcysteine oxidase / farnesylcysteine lyase: 135696804.

Name of this pathway: Terpenoid backbone biosynthesis - Rhopilema esculentum
KEGG pathway res00900
Class: Metabolism > Metabolism of terpenoids and polyketides
